MapMan bin: Lipid metabolism > lipid degradation > fatty acid degradation > auxiliary degradation activities
Species: Helianthus annuus
Database: MapMan bin assignment (PLAZA 5.0)
Identifier: 5.7.3.5
Parent bin: Lipid metabolism > lipid degradation > fatty acid degradation
Child terms with annotated genes: Lipid metabolism > lipid degradation > fatty acid degradation > auxiliary degradation activities > dodecenoyl-CoA isomerase (3); Lipid metabolism > lipid degradation > fatty acid degradation > auxiliary degradation activities > dienoyl-CoA isomerase (1); Lipid metabolism > lipid degradation > fatty acid degradation > auxiliary degradation activities > dienoyl-CoA reductase (2); Lipid metabolism > lipid degradation > fatty acid degradation > auxiliary degradation activities > acyl-CoA thioesterase (6)

Lipid metabolism > lipid degradation > fatty acid degradation > auxiliary degradation activities > dodecenoyl-CoA isomerase (3):
HanXRQChr14g0458271, HanXRQChr04g0119581, HanXRQChr03g0092231

Lipid metabolism > lipid degradation > fatty acid degradation > auxiliary degradation activities > dienoyl-CoA isomerase (1):
HanXRQChr05g0148171

Lipid metabolism > lipid degradation > fatty acid degradation > auxiliary degradation activities > dienoyl-CoA reductase (2):
- HanXRQChr03g0078181
- HanXRQChr12g0381551

Lipid metabolism > lipid degradation > fatty acid degradation > auxiliary degradation activities > acyl-CoA thioesterase (6):
- HanXRQChr03g0078631
- HanXRQChr07g0187571
- HanXRQChr10g0288901
- HanXRQChr10g0296841
- HanXRQChr10g0300041
- HanXRQChr16g0529461
